EMBL GEMs Mycobacterium insubricum DSM 45130: genome-scale metabolic model of Mycobacterium insubricum DSM 45130
Built automatically with CarveMe from the RefSeq genome (Machado et al. 2018, PMID 30192979).

The model has 1211 reactions, 887 metabolites and 714 genes. Metabolites by compartment: cytosol 695, extracellular space 109, periplasm 83.
The model file names no subsystems; reactions are grouped by the subsystem or pathway that their identifiers have in BiGG, VMH, KEGG or MetaCyc, so a group may be only a fragment of its pathway.

Subsystems (reactions, genes):
- Cofactor and Prosthetic Group Biosynthesis: 115, 93
- Exchange and demand reactions: 109, 0
- Nucleotide Salvage Pathway: 73, 48
- Alternate Carbon Metabolism: 70, 55
- Transport: 67, 47
- Glycerophospholipid metabolism: 66, 21
- Transport, Inner Membrane: 60, 19
- Cell Envelope Biosynthesis: 57, 38
- Membrane Lipid Metabolism: 37, 31
- Transport, extracellular: 30, 20
- Inorganic Ion Transport and Metabolism: 28, 13
- Glycolysis / Gluconeogenesis: 23, 26
- Transport, Outer Membrane Porin: 22, 0
- Arginine and proline metabolism: 21, 22
- Purine and Pyrimidine Biosynthesis: 21, 24
- Tyrosine, Tryptophan, and Phenylalanine Metabolism: 19, 17
- Methionine Metabolism: 18, 13
- Reactions with no subsystem: 17, 11
- Oxidative Phosphorylation: 16, 30
- Valine, leucine, and isoleucine metabolism: 14, 12
- Citric Acid Cycle: 14, 20
- PHAs Metabolism: 14, 2
- Pyruvate metabolism: 13, 18
- Threonine and Lysine Metabolism: 13, 17
- Fatty Acid Metabolism: 13, 10
- Folate Metabolism: 13, 12
- Membrane Metabolism: 12, 3
- Histidine metabolism: 10, 11
- Pentose phosphate pathway: 10, 8
- Vitamins and Cofactor Biosynthesis: 8, 5
- Cysteine Metabolism: 8, 14
- Phosphate and sulfur: 8, 2
- Anaplerotic Reactions: 8, 7
- Alanine and Aspartate Metabolism: 7, 9
- Glycine and Serine Metabolism: 7, 7
- Redox Metabolism: 6, 11
- Lysine metabolism: 6, 4
- Fatty acid activation: 6, 9
- Lipids: 5, 4
- Nitrogen metabolism: 5, 6
- Methylglyoxal Metabolism: 5, 7
- Transport, Outer Membrane: 4, 0
- TCA cycle: 4, 4
- Sulfur metabolism: 4, 4
- Polyprenyl Metabolism: 4, 1
- Aromatic Compounds Degradation, B Ketoadipate pathway: 4, 1
- Glyoxylate and dicarboxylate metabolism: 4, 4
- Lipopolysaccharide Biosynthesis / Recycling: 4, 0
- Fatty Acid Degradation: 3, 9
- Butanoate metabolism: 3, 4
- Nucleotide Metabolism: 3, 3
- Carbohydrates and related molecules: 3, 1
- Other Amino Acid Metabolism: 3, 3
- Membrane bioenergetics: 3, 2
- Valine, leucine and isoleucine degradation: 3, 4
- Glutamate metabolism: 3, 4
- Glycine, serine, alanine, and threonine metabolism: 3, 2
- Propanoate metabolism: 2, 10
- Purine synthesis: 2, 1
- Thiamine metabolism: 2, 3
- Glycine, serine and threonine metabolism: 2, 3
- Alternate Carbon and Nitrogen source, Amines and Polyamines Metabolism: 2, 3
- Aromatic Compound degradation: 2, 0
- Purine metabolism: 2, 1
- Riboflavin metabolism: 2, 2
- Respiratory chain: 2, 2
- Galactose metabolism: 2, 0
- Glutathione metabolism: 2, 1
- Putative Transporters: 2, 0
- Channel-type facilitator: 2, 5
- Fructose and mannose metabolism: 2, 2
- Sugar Metabolism: 2, 2
- Energy Metabolism: 2, 2
- NAD Metabolism: 2, 1
- Biomass and maintenance functions: 2, 3
- Amino Acid Metabolism: 2, 4
- Gluconeogenesis: 2, 5
- Respiration: 2, 2
- Cofactor Metabolism: 2, 2
- Benzoate degradation: 1, 2
- Urea cycle and metabolism of amino groups: 1, 1
- Aminosugars metabolism: 1, 1
- Carbohydrate Metabolism: 1, 0
- Transport of unknown mechanism: 1, 0
- IMP Biosynthesis: 1, 3
- Murein Recycling: 1, 2
- Ubiquinone Biosynthesis: 1, 1
- beta-Alanine metabolism: 1, 0
- Pyrimidine metabolism: 1, 1
- Folate biosynthesis: 1, 0
- UTP/CTP de novo Synthesis: 1, 1
- Fatty acid synthesis: 1, 0
- Methane metabolism: 1, 3
- One carbon pool by folate: 1, 1
- Glycerolipid metabolism: 1, 2
- Calvin cycle/Pentose phosphate pathway: 1, 1
- Tyrosine metabolism: 1, 1
- ICIT transport: 1, 1
- Starch and sucrose metabolism: 1, 1
- Photosynthesis: 1, 1
- Inositol phosphate metabolism: 1, 1
- 1 2 Propanediol Catabolism: 1, 1
- Inositol Metabolism: 1, 1
- Other: 1, 0
- Nitrite metabolism: 1, 1
- Central Metabolism: 1, 3
- Glyoxylate Metabolism: 1, 0
- CoA Biosynthesis: 1, 1
- Vitamin B6 metabolism: 1, 2
- Pyridoxine Metabolism: 1, 2
- Amino acids and related molecules: 1, 0
- Nucleotides: 1, 2
- Secondary transporters: 1, 0
- Oxidoreduction of electron transfer metabolites: 1, 1
- Cofactor and Prosthetic Group Metabolism: 1, 3
- Tryptophan metabolism: 1, 1
- Nucleotides and nucleic acids: 1, 0

Biomass reaction Biomass reaction: 0.000215957 10-Formyltetrahydrofolate + 0.497466 L-Alanine + 0.000215957 S-Adenosyl-L-methionine + 0.286451 L-Arginine + 0.233442 L-Asparagine + 0.233442 L-Aspartate + 52.4155 ATP + 0.00504062 Calcium + 0.00504062 Chloride + 0.000557809 Coenzyme A + 9.68419e-05 Co2+ + 0.129292 CTP + 0.000686609 Cu2+ + 0.0886878 L-Cysteine + 0.0253397 DATP + 0.0261638 DCTP + 0.0261638 DGTP + 0.0253397 DTTP + 0.000215957 Flavin adenine dinucleotide oxidized + 0.00650293 Fe2+ + 0.00756142 Fe3+ + 0.254849 L-Glutamine + 0.254849 L-Glutamate + 0.59329 Glycine + 0.208303 GTP + 47.0666 H2O + 0.0917461 L-Histidine + 0.281354 L-Isoleucine + 0.189029 Potassium + 0.436303 L-Leucine + 0.332324 L-Lysine + 0.148832 L-Methionine + 0.00840103 Magnesium + 0.000215957 5,10-Methylenetetrahydrofolate + 0.000669178 Mn2+ + 9.68419e-05 Menaquinol 8 + 0.00177318 Nicotinamide adenine dinucleotide + 0.000432883 Nicotinamide adenine dinucleotide phosphate + 0.179414 L-Phenylalanine + 0.214074 L-Proline + 0.000215957 Pyridoxal 5'-phosphate + 0.000215957 Riboflavin + 0.208977 L-Serine + 0.004201 Sulfate + 0.000215957 5,6,7,8-Tetrahydrofolate + 0.000215957 Thiamine diphosphate + 0.245675 L-Threonine + 0.0550478 L-Tryptophan + 0.133541 L-Tyrosine + 0.0968419 Undecaprenyl-diphospho-N-acetylmuramoyl-(N-acetylglucosamine)-L-ala-D-glu-meso-2,6-diaminopimeloyl-D-ala-D-ala + 0.139553 UTP + 0.409798 L-Valine + 0.000330231 Zinc => 52.2462 ADP + 52.2462 H+ + 52.242 Phosphate + 0.749462 Diphosphate